One subsystem of AGORA2 Paeniclostridium sordellii UMC164, a genome-scale metabolic model of Paeniclostridium sordellii UMC164, version 2.01: 151 reactions and 110 genes.
Reactions are grouped by the subsystem they have in other AGORA2 strains.

reaction | equation | compartment | EC | gene rule | PMID
Demand for ATP, Cytosolic | ATP + Water -> ADP + proton + hydrogenphosphate | cytoplasm | - | - | -
DNA replication | -> DNA replication | cytoplasm | - | Paeniclostridium_sordellii_UMC164__.RAST.CDS.939 and Paeniclostridium_sordellii_UMC164__.RAST.CDS.332 and Paeniclostridium_sordellii_UMC164__.RAST.CDS.2854 and Paeniclostridium_sordellii_UMC164__.RAST.CDS.2489 and Paeniclostridium_sordellii_UMC164__.RAST.CDS.2093 and (Paeniclostridium_sordellii_UMC164__.RAST.CDS.954 or Paeniclostridium_sordellii_UMC164__.RAST.CDS.3165 or Paeniclostridium_sordellii_UMC164__.RAST.CDS.2550) and Paeniclostridium_sordellii_UMC164__.RAST.CDS.3288 and unknown genes and Paeniclostridium_sordellii_UMC164__.RAST.CDS.333 and Paeniclostridium_sordellii_UMC164__.RAST.CDS.2310 and Paeniclostridium_sordellii_UMC164__.RAST.CDS.2225 and Paeniclostridium_sordellii_UMC164__.RAST.CDS.3140 and (Paeniclostridium_sordellii_UMC164__.RAST.CDS.2327 or Paeniclostridium_sordellii_UMC164__.RAST.CDS.776) and unknown gene and Paeniclostridium_sordellii_UMC164__.RAST.CDS.3139 and Paeniclostridium_sordellii_UMC164__.RAST.CDS.3143 and (Paeniclostridium_sordellii_UMC164__.RAST.CDS.293 or Paeniclostridium_sordellii_UMC164__.RAST.CDS.369 or Paeniclostridium_sordellii_UMC164__.RAST.CDS.2484) and unknown gene and Paeniclostridium_sordellii_UMC164__.RAST.CDS.3145 and unknown gene and Paeniclostridium_sordellii_UMC164__.RAST.CDS.3333 and Paeniclostridium_sordellii_UMC164__.RAST.CDS.181 | -
Protein biosynthesis | -> Protein biosynthesis | cytoplasm | - | unknown gene and (Paeniclostridium_sordellii_UMC164__.RAST.CDS.2047 or Paeniclostridium_sordellii_UMC164__.RAST.CDS.2621) and Paeniclostridium_sordellii_UMC164__.RAST.CDS.318 and Paeniclostridium_sordellii_UMC164__.RAST.CDS.161 and Paeniclostridium_sordellii_UMC164__.RAST.CDS.2913 and Paeniclostridium_sordellii_UMC164__.RAST.CDS.2023 and Paeniclostridium_sordellii_UMC164__.RAST.CDS.2065 and Paeniclostridium_sordellii_UMC164__.RAST.CDS.3243 and Paeniclostridium_sordellii_UMC164__.RAST.CDS.3319 and Paeniclostridium_sordellii_UMC164__.RAST.CDS.2210 and Paeniclostridium_sordellii_UMC164__.RAST.CDS.244 and Paeniclostridium_sordellii_UMC164__.RAST.CDS.3276 and Paeniclostridium_sordellii_UMC164__.RAST.CDS.257 and Paeniclostridium_sordellii_UMC164__.RAST.CDS.150 and Paeniclostridium_sordellii_UMC164__.RAST.CDS.2046 and Paeniclostridium_sordellii_UMC164__.RAST.CDS.2081 and Paeniclostridium_sordellii_UMC164__.RAST.CDS.872 and Paeniclostridium_sordellii_UMC164__.RAST.CDS.2914 and Paeniclostridium_sordellii_UMC164__.RAST.CDS.3170 and Paeniclostridium_sordellii_UMC164__.RAST.CDS.2031 and (Paeniclostridium_sordellii_UMC164__.RAST.CDS.1717 or Paeniclostridium_sordellii_UMC164__.RAST.CDS.2067) and Paeniclostridium_sordellii_UMC164__.RAST.CDS.2076 and Paeniclostridium_sordellii_UMC164__.RAST.CDS.3235 and Paeniclostridium_sordellii_UMC164__.RAST.CDS.3164 and Paeniclostridium_sordellii_UMC164__.RAST.CDS.2025 and Paeniclostridium_sordellii_UMC164__.RAST.CDS.3166 and Paeniclostridium_sordellii_UMC164__.RAST.CDS.2054 and Paeniclostridium_sordellii_UMC164__.RAST.CDS.2024 and Paeniclostridium_sordellii_UMC164__.RAST.CDS.2028 and Paeniclostridium_sordellii_UMC164__.RAST.CDS.2528 and Paeniclostridium_sordellii_UMC164__.RAST.CDS.2314 and Paeniclostridium_sordellii_UMC164__.RAST.CDS.2020 and Paeniclostridium_sordellii_UMC164__.RAST.CDS.2038 and Paeniclostridium_sordellii_UMC164__.RAST.CDS.2033 and Paeniclostridium_sordellii_UMC164__.RAST.CDS.2055 and Paeniclostridium_sordellii_UMC164__.RAST.CDS.2919 and Paeniclostridium_sordellii_UMC164__.RAST.CDS.2021 and Paeniclostridium_sordellii_UMC164__.RAST.CDS.2035 and Paeniclostridium_sordellii_UMC164__.RAST.CDS.2026 and Paeniclostridium_sordellii_UMC164__.RAST.CDS.2019 and Paeniclostridium_sordellii_UMC164__.RAST.CDS.2207 and unknown gene and Paeniclostridium_sordellii_UMC164__.RAST.CDS.2077 and Paeniclostridium_sordellii_UMC164__.RAST.CDS.2037 and Paeniclostridium_sordellii_UMC164__.RAST.CDS.3008 and Paeniclostridium_sordellii_UMC164__.RAST.CDS.3146 and Paeniclostridium_sordellii_UMC164__.RAST.CDS.148 and Paeniclostridium_sordellii_UMC164__.RAST.CDS.2910 and Paeniclostridium_sordellii_UMC164__.RAST.CDS.2044 and Paeniclostridium_sordellii_UMC164__.RAST.CDS.182 and Paeniclostridium_sordellii_UMC164__.RAST.CDS.2249 and (Paeniclostridium_sordellii_UMC164__.RAST.CDS.3009 or Paeniclostridium_sordellii_UMC164__.RAST.CDS.1703) and Paeniclostridium_sordellii_UMC164__.RAST.CDS.2022 and Paeniclostridium_sordellii_UMC164__.RAST.CDS.2036 and Paeniclostridium_sordellii_UMC164__.RAST.CDS.2045 and Paeniclostridium_sordellii_UMC164__.RAST.CDS.2926 and Paeniclostridium_sordellii_UMC164__.RAST.CDS.2080 and unknown gene and Paeniclostridium_sordellii_UMC164__.RAST.CDS.2918 and Paeniclostridium_sordellii_UMC164__.RAST.CDS.2018 and Paeniclostridium_sordellii_UMC164__.RAST.CDS.2318 and Paeniclostridium_sordellii_UMC164__.RAST.CDS.2765 and Paeniclostridium_sordellii_UMC164__.RAST.CDS.2049 and Paeniclostridium_sordellii_UMC164__.RAST.CDS.2030 and Paeniclostridium_sordellii_UMC164__.RAST.CDS.2238 and Paeniclostridium_sordellii_UMC164__.RAST.CDS.2086 and Paeniclostridium_sordellii_UMC164__.RAST.CDS.2032 and Paeniclostridium_sordellii_UMC164__.RAST.CDS.2027 and Paeniclostridium_sordellii_UMC164__.RAST.CDS.2082 and Paeniclostridium_sordellii_UMC164__.RAST.CDS.2227 and Paeniclostridium_sordellii_UMC164__.RAST.CDS.2095 and Paeniclostridium_sordellii_UMC164__.RAST.CDS.2029 and unknown gene and Paeniclostridium_sordellii_UMC164__.RAST.CDS.2034 and Paeniclostridium_sordellii_UMC164__.RAST.CDS.383 and (Paeniclostridium_sordellii_UMC164__.RAST.CDS.1824 or Paeniclostridium_sordellii_UMC164__.RAST.CDS.2970) and Paeniclostridium_sordellii_UMC164__.RAST.CDS.258 | -
RNA transcription | -> RNA transcription | cytoplasm | - | Paeniclostridium_sordellii_UMC164__.RAST.CDS.3147 and Paeniclostridium_sordellii_UMC164__.RAST.CDS.2048 and Paeniclostridium_sordellii_UMC164__.RAST.CDS.2278 and (Paeniclostridium_sordellii_UMC164__.RAST.CDS.2792 or Paeniclostridium_sordellii_UMC164__.RAST.CDS.940) and Paeniclostridium_sordellii_UMC164__.RAST.CDS.2079 and unknown gene and Paeniclostridium_sordellii_UMC164__.RAST.CDS.375 and unknown gene and Paeniclostridium_sordellii_UMC164__.RAST.CDS.2317 and Paeniclostridium_sordellii_UMC164__.RAST.CDS.2078 and Paeniclostridium_sordellii_UMC164__.RAST.CDS.2308 and unknown genes | -
Boundary reactions, cytoplasm, leaves the system: 4-Hydroxy-benzyl alcohol; 5-deoxyribose; Hydroquinone; Biotin.
Boundary reactions, extracellular, both ways: meso-2,6-Diaminoheptanedioate; 4-Aminobutanoate; L-cysteate(1-); Acetate; Acetaldehyde; N-acetyl-D-glucosamine; Adenosine; Adenosylcobalamin; D-alanine; L-alanine; L-alanyl-L-aspartate; L-alanyl-L-glutamine; L-alanyl-L-glutamate; L-alanylglycine; L-alanyl-L-histidine; L-alanyl-L-leucine; L-alanyl-L-threonine; Arbutin; L-arginine; Arsenobetaine; arsenite; arsenate; L-aspartate; (R)-3-hydroxybutyrate; Biotin; Butyrate; butanesulfonate; calcium(2+); Cob(I)alamin; Cob(II)alamin; Cadmium; cellobiose; L-cysteinylglycine; Methanethiol; Citrate; Chloride; Carbon dioxide; Co2+; chromate; Cu2+; Cytidine; 2-deoxyadenosine; Deoxycytidine; Deoxyguanosine; Deoxyinosine; 2-deoxy-D-ribose; Deoxyuridine; ethanesulfonate; Ethanol; Fe2+; Fe3+; Ferrichrome; Folate; Formate; D-Fructose; Fumarate; galactitol; D-Glucosamine; D-glucose; L-glutamate; Glycine; Glycyl-L-asparagine; Glycyl-L-aspartate; glycine betaine; Glycerol; Glycerol 3-phosphate; Gly-Cys; Glycyl-L-glutamine; Glycyl-L-glutamate; Glycylleucine; Glycyl-L-methionine; Glycylphenylalanine; Glycylproline; Glycyl-L-tyrosine; proton; Hydrogen; Water; hexanesulfonate; Hg2+; L-histidine; Hypoxanthine; L-isoleucine; Indole; Inosine; Isethionic acid; Isobutyrate, 2-Methylpropanoate; Isocaproate; Isovalerate, 3-Methylbutanoate; potassium; D-lactate; L-leucine; L-lysine; Maltose; D-Mannose; L-methionine; L-methionyl-L-alanine; magnesium; Mn2+; D-Mannitol; 3-(n-Morpholino)Propanesulfonic Acid; Menaquinone 7; methanesulfonate; Sodium; Nicotinate; Ammonium; O2; Ornithine; phenylacetate; Lead; L-phenylalanine; Protoheme; keto-phenylpyruvate; hydrogenphosphate; (R)-Pantothenate; Propionate; L-proline; Putrescine; D-ribose; Riboflavin; Salicin; D-glucitol; D-serine; L-serine; Siroheme; sulfate; Spermidine; Succinate; Sucrose; sulfoacetate; Taurine; Thiamin; L-threonine; Thymidine; Trehalose; L-tryptophan; L-tyrosine; uracil; Urea; Uridine; L-valine; Zinc.
Boundary reactions, cytoplasm, both ways: Produced biomass; Peptidoglycan polymer (n-1 subunits).

Genes: Paeniclostridium_sordellii_UMC164__.RAST.CDS.939, Paeniclostridium_sordellii_UMC164__.RAST.CDS.332, Paeniclostridium_sordellii_UMC164__.RAST.CDS.2854, Paeniclostridium_sordellii_UMC164__.RAST.CDS.2489, Paeniclostridium_sordellii_UMC164__.RAST.CDS.2093, Paeniclostridium_sordellii_UMC164__.RAST.CDS.954, Paeniclostridium_sordellii_UMC164__.RAST.CDS.3165, Paeniclostridium_sordellii_UMC164__.RAST.CDS.2550, Paeniclostridium_sordellii_UMC164__.RAST.CDS.3288, Paeniclostridium_sordellii_UMC164__.RAST.CDS.333, Paeniclostridium_sordellii_UMC164__.RAST.CDS.2310, Paeniclostridium_sordellii_UMC164__.RAST.CDS.2225, Paeniclostridium_sordellii_UMC164__.RAST.CDS.3140, Paeniclostridium_sordellii_UMC164__.RAST.CDS.2327, Paeniclostridium_sordellii_UMC164__.RAST.CDS.776, Paeniclostridium_sordellii_UMC164__.RAST.CDS.3139, Paeniclostridium_sordellii_UMC164__.RAST.CDS.3143, Paeniclostridium_sordellii_UMC164__.RAST.CDS.293, Paeniclostridium_sordellii_UMC164__.RAST.CDS.369, Paeniclostridium_sordellii_UMC164__.RAST.CDS.2484, Paeniclostridium_sordellii_UMC164__.RAST.CDS.3145, Paeniclostridium_sordellii_UMC164__.RAST.CDS.3333, Paeniclostridium_sordellii_UMC164__.RAST.CDS.181, Paeniclostridium_sordellii_UMC164__.RAST.CDS.2047, Paeniclostridium_sordellii_UMC164__.RAST.CDS.2621, Paeniclostridium_sordellii_UMC164__.RAST.CDS.318, Paeniclostridium_sordellii_UMC164__.RAST.CDS.161, Paeniclostridium_sordellii_UMC164__.RAST.CDS.2913, Paeniclostridium_sordellii_UMC164__.RAST.CDS.2023, Paeniclostridium_sordellii_UMC164__.RAST.CDS.2065, Paeniclostridium_sordellii_UMC164__.RAST.CDS.3243, Paeniclostridium_sordellii_UMC164__.RAST.CDS.3319, Paeniclostridium_sordellii_UMC164__.RAST.CDS.2210, Paeniclostridium_sordellii_UMC164__.RAST.CDS.244, Paeniclostridium_sordellii_UMC164__.RAST.CDS.3276, Paeniclostridium_sordellii_UMC164__.RAST.CDS.257, Paeniclostridium_sordellii_UMC164__.RAST.CDS.150, Paeniclostridium_sordellii_UMC164__.RAST.CDS.2046, Paeniclostridium_sordellii_UMC164__.RAST.CDS.2081, Paeniclostridium_sordellii_UMC164__.RAST.CDS.872, Paeniclostridium_sordellii_UMC164__.RAST.CDS.2914, Paeniclostridium_sordellii_UMC164__.RAST.CDS.3170, Paeniclostridium_sordellii_UMC164__.RAST.CDS.2031, Paeniclostridium_sordellii_UMC164__.RAST.CDS.1717, Paeniclostridium_sordellii_UMC164__.RAST.CDS.2067, Paeniclostridium_sordellii_UMC164__.RAST.CDS.2076, Paeniclostridium_sordellii_UMC164__.RAST.CDS.3235, Paeniclostridium_sordellii_UMC164__.RAST.CDS.3164, Paeniclostridium_sordellii_UMC164__.RAST.CDS.2025, Paeniclostridium_sordellii_UMC164__.RAST.CDS.3166, Paeniclostridium_sordellii_UMC164__.RAST.CDS.2054, Paeniclostridium_sordellii_UMC164__.RAST.CDS.2024, Paeniclostridium_sordellii_UMC164__.RAST.CDS.2028, Paeniclostridium_sordellii_UMC164__.RAST.CDS.2528, Paeniclostridium_sordellii_UMC164__.RAST.CDS.2314, Paeniclostridium_sordellii_UMC164__.RAST.CDS.2020, Paeniclostridium_sordellii_UMC164__.RAST.CDS.2038, Paeniclostridium_sordellii_UMC164__.RAST.CDS.2033, Paeniclostridium_sordellii_UMC164__.RAST.CDS.2055, Paeniclostridium_sordellii_UMC164__.RAST.CDS.2919, Paeniclostridium_sordellii_UMC164__.RAST.CDS.2021, Paeniclostridium_sordellii_UMC164__.RAST.CDS.2035, Paeniclostridium_sordellii_UMC164__.RAST.CDS.2026, Paeniclostridium_sordellii_UMC164__.RAST.CDS.2019, Paeniclostridium_sordellii_UMC164__.RAST.CDS.2207, Paeniclostridium_sordellii_UMC164__.RAST.CDS.2077, Paeniclostridium_sordellii_UMC164__.RAST.CDS.2037, Paeniclostridium_sordellii_UMC164__.RAST.CDS.3008, Paeniclostridium_sordellii_UMC164__.RAST.CDS.3146, Paeniclostridium_sordellii_UMC164__.RAST.CDS.148, Paeniclostridium_sordellii_UMC164__.RAST.CDS.2910, Paeniclostridium_sordellii_UMC164__.RAST.CDS.2044, Paeniclostridium_sordellii_UMC164__.RAST.CDS.182, Paeniclostridium_sordellii_UMC164__.RAST.CDS.2249, Paeniclostridium_sordellii_UMC164__.RAST.CDS.3009, Paeniclostridium_sordellii_UMC164__.RAST.CDS.1703, Paeniclostridium_sordellii_UMC164__.RAST.CDS.2022, Paeniclostridium_sordellii_UMC164__.RAST.CDS.2036, Paeniclostridium_sordellii_UMC164__.RAST.CDS.2045, Paeniclostridium_sordellii_UMC164__.RAST.CDS.2926, Paeniclostridium_sordellii_UMC164__.RAST.CDS.2080, Paeniclostridium_sordellii_UMC164__.RAST.CDS.2918, Paeniclostridium_sordellii_UMC164__.RAST.CDS.2018, Paeniclostridium_sordellii_UMC164__.RAST.CDS.2318, Paeniclostridium_sordellii_UMC164__.RAST.CDS.2765, Paeniclostridium_sordellii_UMC164__.RAST.CDS.2049, Paeniclostridium_sordellii_UMC164__.RAST.CDS.2030, Paeniclostridium_sordellii_UMC164__.RAST.CDS.2238, Paeniclostridium_sordellii_UMC164__.RAST.CDS.2086, Paeniclostridium_sordellii_UMC164__.RAST.CDS.2032, Paeniclostridium_sordellii_UMC164__.RAST.CDS.2027, Paeniclostridium_sordellii_UMC164__.RAST.CDS.2082, Paeniclostridium_sordellii_UMC164__.RAST.CDS.2227, Paeniclostridium_sordellii_UMC164__.RAST.CDS.2095, Paeniclostridium_sordellii_UMC164__.RAST.CDS.2029, Paeniclostridium_sordellii_UMC164__.RAST.CDS.2034, Paeniclostridium_sordellii_UMC164__.RAST.CDS.383, Paeniclostridium_sordellii_UMC164__.RAST.CDS.1824, Paeniclostridium_sordellii_UMC164__.RAST.CDS.2970, Paeniclostridium_sordellii_UMC164__.RAST.CDS.258, Paeniclostridium_sordellii_UMC164__.RAST.CDS.3147, Paeniclostridium_sordellii_UMC164__.RAST.CDS.2048, Paeniclostridium_sordellii_UMC164__.RAST.CDS.2278, Paeniclostridium_sordellii_UMC164__.RAST.CDS.2792, Paeniclostridium_sordellii_UMC164__.RAST.CDS.940, Paeniclostridium_sordellii_UMC164__.RAST.CDS.2079, Paeniclostridium_sordellii_UMC164__.RAST.CDS.375, Paeniclostridium_sordellii_UMC164__.RAST.CDS.2317, Paeniclostridium_sordellii_UMC164__.RAST.CDS.2078, Paeniclostridium_sordellii_UMC164__.RAST.CDS.2308

Subsystem: Exchange/demand reaction